Naphthalene degradation in Vulcanisaeta distributa (strain DSM 14429 / JCM 11212 / NBRC 100878 / IC-017)
Subsystem of Path2Models BMID000000141515, a genome-scale metabolic model of Vulcanisaeta distributa (strain DSM 14429 / JCM 11212 / NBRC 100878 / IC-017). It holds 2 reactions and 1 gene.
The model assigns no subsystems; reactions are grouped by the KEGG pathway of their KEGG reaction, so a group may be only a fragment of its pathway. Arrows are two-way because the pipeline did not curate directions.

reaction | equation | compartment | EC | gene rule | PMID
1-hydroxymethylnaphthalene:NAD+ oxidoreductase | H(+) + NADH(2-) + 1-naphthaldehyde <-> (1-naphthyl)methanol + NAD(+) | intracellular | 1.1.1.1 | VDIS_RS07185 | -
(2-naphthyl)methanol:NAD+ oxidoreductase | H(+) + NADH(2-) + 2-naphthaldehyde <-> (2-naphthyl)methanol + NAD(+) | intracellular | 1.1.1.1, 1.1.1.90 | VDIS_RS07185 | -